Fatty acid beta-oxidation in Saonia flava

Class: Lipid metabolism. Proteins placed by automatic annotation (unreviewed entries).

Member: 3-hydroxyacyl-CoA dehydrogenase (EC 1.1.1.35). Genes: GGR42_002564 (A0A846R0X3)
  a (3S)-3-hydroxyacyl-CoA + NAD(+) = a 3-oxoacyl-CoA + NADH + H(+) [RHEA:22432]
